EMBL GEMs Austwickia chelonae NBRC 105200: Reactions with no subsystem
Organism: Austwickia chelonae NBRC 105200
13 reactions and 8 genes.

1. 3 hydroxyacyl CoA dehydratase  3 hydroxydodecanoyl CoA (ECOAH5_2)
   (S)-3-Hydroxydodecanoyl-CoA <-> H2O + Trans Dodec 2 enoyl CoA  (cytosol)
   Genes: WP_006501514.1

2. Ferredoxin : nadp reductase (FRNDPR2r_1)
   H+ + NADH + 2 NADP+ + Ferredoxin (reduced form 4:2) -> NAD+ + 2 NADPH + Ferredoxin (oxidized form 4:2)  (cytosol)
   Genes: WP_006502913.1

3. Glutathione peroxidase (GTHPe_1)
   Oxidized glutathione + 2 H2O <-> 2 Reduced glutathione + Hydrogen peroxide  (extracellular space)
   Genes: WP_006501737.1

4. 3 hydroxyacyl CoA dehydrogenase  acetoacetyl CoA (HACD1_2)
   Acetoacetyl-CoA + H+ + NADH <-> NAD+ + S 3 Hydroxybutyryl CoA  (cytosol)
   Genes: WP_006504028.1

5. 3 hydroxyacyl CoA dehydratase  3 hydroxybutanoyl CoA (ECOAH1_2)
   S 3 Hydroxybutyryl CoA <-> Crotonoyl-CoA + H2O  (cytosol)
   Genes: WP_006501514.1

6. Hydroxymethylglutaryl CoA synthase (ir) (HMGCOASi), EC 2.3.3.10
   Acetoacetyl-CoA + Acetyl-CoA + H2O -> CoA + H+ + Hydroxymethylglutaryl CoA  (cytosol)

7. Acetohydroxy acid isomeroreductase (KARA1i), EC 1.1.1.86
   (S)-2-Acetolactate + H+ + NADPH -> (R)-2,3-Dihydroxy-3-methylbutanoate + NADP+  (cytosol)
   Genes: WP_006501379.1

8. Nicotinate phosphoribosyltransferase (NCTPPRT)
   Nicotinate D-ribonucleotide + Diphosphate <-> H+ + Nicotinate + 5-Phospho-alpha-D-ribose 1-diphosphate  (cytosol)
   Genes: WP_006501859.1

9. Phosphoglycerate mutase (PGM_1), EC 5.4.2.12
   3-Phospho-D-glycerate <-> D-Glycerate 2-phosphate  (cytosol)
   Genes: WP_006501242.1

10. PPGKr, EC 3.1.3.9
   D-Glucose 6-phosphate + H2O -> D-Glucose + Phosphate  (cytosol)
   Genes: WP_006502024.1

11. SCYSSL (SCYSSL_1)
   2 Reduced glutathione + S-Sulfo-L-cysteine <-> L-Cysteine + Oxidized glutathione + H+ + Sulfite  (cytosol)

12. Biomass reaction (Growth)
   0.000215957 10-Formyltetrahydrofolate + 0.497466 L-Alanine + 0.000215957 S-Adenosyl-L-methionine + 0.286451 L-Arginine + 0.233442 L-Asparagine + 0.233442 L-Aspartate + 52.4155 ATP + 0.00504062 Calcium + 0.00504062 Chloride + 0.000557809 CoA + 9.68419e-05 Co2+ + 0.129292 CTP + 0.000686609 Cu2+ + 0.0886878 L-Cysteine + 0.0253397 DATP + 0.0261638 DCTP + 0.0261638 DGTP + 0.0253397 DTTP + 0.000215957 FAD + 0.00650293 Fe2+ + 0.00756142 Fe3+ + 0.254849 L-Glutamine + 0.254849 L-Glutamate + 0.59329 Glycine + 0.208303 GTP + 47.0666 H2O + 0.0917461 L-Histidine + 0.281354 L-Isoleucine + 0.189029 Potassium + 0.436303 L-Leucine + 0.332324 L-Lysine + 0.148832 L-Methionine + 0.00840103 Magnesium + 0.000215957 5,10-Methylenetetrahydrofolate + 0.000669178 Mn2+ + 9.68419e-05 Menaquinol 8 + 0.00177318 NAD+ + 0.000432883 NADP+ + 0.179414 L-Phenylalanine + 0.214074 L-Proline + 0.000215957 Pyridoxal 5'-phosphate + 0.000215957 Riboflavin + 0.208977 L-Serine + 0.004201 Sulfate + 0.000215957 5,6,7,8-Tetrahydrofolate + 0.000215957 Thiamine diphosphate + 0.245675 L-Threonine + 0.0550478 L-Tryptophan + 0.133541 L-Tyrosine + 0.0968419 Undecaprenyl-diphospho-N-acetylmuramoyl-(N-acetylglucosamine)-L-ala-D-glu-meso-2,6-diaminopimeloyl-D-ala-D-ala + 0.139553 UTP + 0.409798 L-Valine + 0.000330231 Zinc -> 52.2462 ADP + 52.2462 H+ + 52.242 Phosphate + 0.749462 Diphosphate  (cytosol)

13. Sulfite reductase (ferredoxin dependent) (SULR3_1)
   8 H+ + Sulfite + 3 Ferredoxin (reduced form 4:2) -> 3 H2O + Hydrogen sulfide + 3 Ferredoxin (oxidized form 4:2)  (cytosol)

Genes: WP_006501514.1, WP_006502913.1, WP_006501737.1, WP_006504028.1, WP_006501379.1, WP_006501859.1, WP_006501242.1, WP_006502024.1